A KEGG organism pathway
Organism: Cellulomonas wangleii (Prokaryotes > Bacteria > Actinomycetota > Cellulomonas)
The steps and any description are KEGG's general ones. This genome's genes are matched to them by orthology.

## Reactions
- OPC8-CoA => trans-2-Enoyl-OPC8-CoA. OPC8-CoA + FAD <=> trans-2-Enoyl-OPC8-CoA + FADH2 (R07888, EC 1.3.3.6). Catalysed by acyl-CoA oxidase: KG103_14975.
- 3-Oxo-OPC8-CoA => OPC6-CoA. OPC6-CoA + Acetyl-CoA <=> CoA + 3-Oxo-OPC8-CoA (R07891, EC 2.3.1.16). Catalysed by acetyl-CoA acyltransferase: KG103_08695.
- OPC6-CoA => trans-2-Enoyl-OPC6-CoA. OPC6-CoA + FAD <=> trans-2-Enoyl-OPC6-CoA + FADH2 (R07892, EC 1.3.3.6). Catalysed by acyl-CoA oxidase: KG103_14975.
- 3-Oxo-OPC6-CoA => OPC4-CoA. OPC4-CoA + Acetyl-CoA <=> CoA + 3-Oxo-OPC6-CoA (R07895, EC 2.3.1.16). Catalysed by acetyl-CoA acyltransferase: KG103_08695.
- OPC4-CoA => trans-2-Enoyl-OPC4-CoA. OPC4-CoA + FAD <=> trans-2-Enoyl-OPC4-CoA + FADH2 (R07896, EC 1.3.3.6). Catalysed by acyl-CoA oxidase: KG103_14975.
- 3-Oxo-OPC4-CoA => (+)-7-Isojasmonic acid CoA. (+)-7-Isojasmonic acid CoA + Acetyl-CoA <=> CoA + 3-Oxo-OPC4-CoA (R07899, EC 2.3.1.16). Catalysed by acetyl-CoA acyltransferase: KG103_08695.

## Other genes on the map
- KG103_01760: thiolase family protein

The pathway described above: alpha-Linolenic acid metabolism - Cellulomonas wangleii
KEGG pathway cwan00592
Class: Metabolism > Lipid metabolism
